Organism: Zea mays CML228
Source: MaizeGDB_E2P2_CML228 E2P2 pathway table (computationally predicted pathway/genome database)

Steps:
1. a CDP-diacylglycerol + L-serine => CMP + a phosphatidylserine + H+ (EC 2.7.8.8)
   enzyme: CDP-diacylglycerol--serine O-phosphatidyltransferase, encoded by Zm00022ab127430, Zm00022ab147330, Zm00022ab258420, Zm00022ab300260, Zm00022ab340700, Zm00022ab348780
2. a phosphatidylethanolamine + L-serine <=> a phosphatidylserine + ethanolamine (EC 2.7.8.29)
   no enzyme is linked to this step in the database
3. a CDP-diacylglycerol + myo-inositol => a 1-phosphatidyl-1D-myo-inositol + CMP + H+ (EC 2.7.8.11)
   enzyme: CDP-diacylglycerol--inositol 3-phosphatidyltransferase, encoded by Zm00022ab279060, Zm00022ab395100

Genes (8): Zm00022ab127430, Zm00022ab147330, Zm00022ab258420, Zm00022ab300260, Zm00022ab340700, Zm00022ab348780, Zm00022ab279060, Zm00022ab395100

This is the pathway superpathway of phospholipid biosynthesis II (plants)

Identifier: PHOSLIPSYN2-PWY
Synonyms: phosphoglyceride biosynthesis
Pathway class: Phospholipid Biosynthesis
Evidence in the reference record: author statement

Summary (from the reference record of this pathway):
Phospholipids are the major structural components of biological membranes. Some phospholipids (i.e. phosphatidylinositol) also serve as important lipid-signaling molecules. In plants, phospholipids predominate extra-chloroplast membranes including the plasma membrane, mitochondria membrane, endoplasmic reticulum, and microsomal membrane, with phosphatidylcholine and phosphatidylethanolamine being the major constituents. On the other hand, glycolipids predominate chloroplast envolope and thylakoid membranes. Phosphatidylglycerol is the only phospholipid found in chloroplast thylakoids, and is critical for the structural and functional integrity of the thylakoid membranes. Phospholipids are mostly synthesized in the endoplasmic reticulum membrane. Once synthesized, they are transported to other phospholipid containing membranes. However, genetic and biochemical evidence has demonstrated that phosphatidylglycerol can be synthesized in the plastids[PMID 16774646]. In addition, mitochondria also contain enzymes for phospholipid synthesis, thus we cannot rule out the possibility that phospholipids can be synthesized there.
